Organism: Roseivivax marinus. Proteins placed by automatic annotation (unreviewed entries).

Sub-pathway: 7,8-dihydroneopterin triphosphate from GTP
Step 1 of 1: GTP cyclohydrolase I (EC 3.5.4.16). Genes: folE2 (ATO8_03581, W4HPM9)
  GTP + H2O = 7,8-dihydroneopterin 3'-triphosphate + formate + H(+) [RHEA:17473]

Pathway: 7,8-dihydroneopterin triphosphate biosynthesis (cofactor biosynthesis) in Roseivivax marinus.
